A KEGG organism pathway
Organism: Pseudoxanthomonas koreensis (Prokaryotes > Bacteria > other Gammaproteobacteria > Pseudoxanthomonas)
The steps and any description are KEGG's general ones. This genome's genes are matched to them by orthology.
Only part of this genome's gene assignments is listed here.

Reactions
  3-Cyano-L-alanine => gamma-Glutamyl-beta-cyanoalanine. 3-Cyano-L-alanine + L-Glutamate <=> gamma-Glutamyl-beta-cyanoalanine + H2O (R03970, EC 2.3.2.2). Catalysed by gamma-glutamyltranspeptidase / glutathione hydrolase: ggt (ACEJ41_04470).
  3-Aminopropiononitrile => gamma-Glutamyl-beta-aminopropiononitrile. 3-Aminopropiononitrile + L-Glutamate <=> gamma-Glutamyl-beta-aminopropiononitrile + H2O (R03971, EC 2.3.2.2). Catalysed by gamma-glutamyltranspeptidase / glutathione hydrolase: ggt.
  Glycine <=> L-Serine. 5,10-Methylenetetrahydrofolate + Glycine + H2O <=> Tetrahydrofolate + L-Serine (R00945, EC 2.1.2.1). Catalysed by glycine hydroxymethyltransferase: glyA (ACEJ41_01925).

The pathway described above: Cyanoamino acid metabolism - Pseudoxanthomonas koreensis
KEGG pathway pkq00460
Class: Metabolism > Metabolism of other amino acids
